EMBL GEMs Lactobacillus equigenerosi DSM 18793 JCM 14505: Pyrimidine metabolism
Organism: Lactobacillus equigenerosi DSM 18793 JCM 14505
4 reactions and 2 genes.
The model file names no subsystems; reactions are grouped by the subsystem or pathway that their identifiers have in BiGG, VMH, KEGG or MetaCyc, so a group may be only a fragment of its pathway.

- DCMP + H+ + H2O ⇌ DUMP + Ammonium in the cytosol. DCMP deaminase (EC 3.5.4.12), no gene assigned.
- Cytidine + ITP → CMP + H+ + IDP in the cytosol. ITP:cytidine 5'-phosphotransferase (EC 2.7.1.48), encoded by WP_054653139.1.
- H2O + UTP → H+ + Phosphate + UDP in the cytosol. Nucleoside-triphosphatase (UTP) (EC 3.6.1.5), encoded by WP_054653489.1.
- ITP + Uridine → H+ + IDP + UMP in the cytosol. Uridine kinase (ITP:Uridine) (EC 2.7.1.48), encoded by WP_054653139.1.

Genes: WP_054653139.1, WP_054653489.1